Organism: Zobellella denitrificans. Proteins placed by automatic annotation (unreviewed entries).

Member: tRNA (guanine(46)-N(7))-methyltransferase (EC 2.1.1.33). Genes: trmB (AN401_15980, A0A291HSZ3)
  guanosine(46) in tRNA + S-adenosyl-L-methionine = N(7)-methylguanosine(46) in tRNA + S-adenosyl-L-homocysteine [RHEA:42708]

Pathway: N(7)-methylguanine-tRNA biosynthesis (trna modification) in Zobellella denitrificans.
